Organism: Olea europaea
Source: MapMan bin assignment (PLAZA 5.0)

Genes assigned to this bin (1):
- Oeu036246.1

MapMan bin: Vesicle trafficking > post-Golgi trafficking > clathrin coated vesicle (CCV) machinery > AP-4 vacuole cargo adaptor complex > small subunit sigma (AP4S)
Identifier: 22.3.1.5.4
Parent bin: Vesicle trafficking > post-Golgi trafficking > clathrin coated vesicle (CCV) machinery > AP-4 vacuole cargo adaptor complex
